Organism: Marchantia polymorpha
Source: MapMan bin assignment (PLAZA 5.0)

Regulator protein (1):
Mapoly0044s0037

Regulator protein (1):
Mapoly0074s0004

MapMan bin: Cytoskeleton organisation > microfilament network > actin organisation
Identifier: 20.2.3
Parent bin: Cytoskeleton organisation > microfilament network
Child terms with annotated genes: Cytoskeleton organisation > microfilament network > actin organisation > regulator protein (SCAB) (1); Cytoskeleton organisation > microfilament network > actin organisation > regulator protein (CAP1) (1)
